# Fatty acid elongation - Cucumis sativus (cucumber)
KEGG pathway csv00062
Organism: Cucumis sativus (cucumber) (Eukaryotes > Plants > Eudicots > Cucumber family)
Derived from the reference map by orthology, which does not show that the pathway is active here.
Class: Metabolism > Lipid metabolism

Reactions:
- trans-2,3-Dehydroacyl-CoA => Acyl-CoA. Acyl-CoA + NADP+ <=> trans-2,3-Dehydroacyl-CoA + NADPH + H+ (R07162, EC 1.3.1.38). Catalysed by mitochondrial enoyl-[acyl-carrier protein] reductase / trans-2-enoyl-CoA reductase: 101215312.
- trans-Hex-2-enoyl-CoA => Hexanoyl-CoA. trans-Hex-2-enoyl-CoA + NADPH + H+ <=> Hexanoyl-CoA + NADP+ (R06985, EC 1.3.1.38). Catalysed by mitochondrial enoyl-[acyl-carrier protein] reductase / trans-2-enoyl-CoA reductase: 101215312.
- trans-Oct-2-enoyl-CoA => Octanoyl-CoA. Octanoyl-CoA + NADP+ <=> trans-Oct-2-enoyl-CoA + NADPH + H+ (R03776, EC 1.3.1.38). Catalysed by mitochondrial enoyl-[acyl-carrier protein] reductase / trans-2-enoyl-CoA reductase: 101215312.
- trans-Dec-2-enoyl-CoA => Decanoyl-CoA. Decanoyl-CoA + NADP+ <=> trans-Dec-2-enoyl-CoA + NADPH + H+ (R04753, EC 1.3.1.38). Catalysed by mitochondrial enoyl-[acyl-carrier protein] reductase / trans-2-enoyl-CoA reductase: 101215312.
- 2-trans-Dodecenoyl-CoA => Lauroyl-CoA. Lauroyl-CoA + NADP+ <=> 2-trans-Dodecenoyl-CoA + NADPH + H+ (R03856, EC 1.3.1.38). Catalysed by mitochondrial enoyl-[acyl-carrier protein] reductase / trans-2-enoyl-CoA reductase: 101215312.
- trans-Tetradec-2-enoyl-CoA => Tetradecanoyl-CoA. Tetradecanoyl-CoA + NADP+ <=> trans-Tetradec-2-enoyl-CoA + NADPH + H+ (R03989, EC 1.3.1.38). Catalysed by mitochondrial enoyl-[acyl-carrier protein] reductase / trans-2-enoyl-CoA reductase: 101215312.
- trans-Hexadec-2-enoyl-CoA => Palmitoyl-CoA. Palmitoyl-CoA + NADP+ <=> trans-Hexadec-2-enoyl-CoA + NADPH + H+ (R01278, EC 1.3.1.38). Catalysed by mitochondrial enoyl-[acyl-carrier protein] reductase / trans-2-enoyl-CoA reductase: 101215312.
- Palmitoyl-CoA => Hexadecanoic acid. Palmitoyl-CoA + H2O <=> CoA + Hexadecanoic acid (R01274, EC 3.1.2.2, 3.1.2.22). Catalysed by acyl-coenzyme A thioesterase 1/2/4: 101222848; palmitoyl-protein thioesterase: 101212007, 101222043.
- Malonyl-CoA + Very-long-chain acyl-CoA => Very-long-chain 3-oxoacyl-CoA. Very-long-chain acyl-CoA + Malonyl-CoA <=> Very-long-chain 3-oxoacyl-CoA + CO2 + CoA (R10825, EC 2.3.1.199). Catalysed by 3-ketoacyl-CoA synthase: 101203776, 101206967, 101209161, 101213216, 101213684, 101215063, 101215310, 101215547, 101217359, 101217470, 101218433, 101219531, 101221340, 101221849, 101222954.
- Very-long-chain 3-oxoacyl-CoA => Very-long-chain (3R)-3-hydroxyacyl-CoA. Very-long-chain (3R)-3-hydroxyacyl-CoA + NADP+ <=> Very-long-chain 3-oxoacyl-CoA + NADPH + H+ (R10826, EC 1.1.1.330). Catalysed by 17beta-estradiol 17-dehydrogenase / very-long-chain 3-oxoacyl-CoA reductase: 101204853, 101206427.
- Very-long-chain (3R)-3-hydroxyacyl-CoA => Very-long-chain trans-2,3-dehydroacyl-CoA. Very-long-chain (3R)-3-hydroxyacyl-CoA <=> Very-long-chain trans-2,3-dehydroacyl-CoA + H2O (R10827, EC 4.2.1.134). Catalysed by very-long-chain (3R)-3-hydroxyacyl-CoA dehydratase: 101212013, 101214048.
- Very-long-chain trans-2,3-dehydroacyl-CoA => Long-chain acyl-CoA. Very-long-chain acyl-CoA + NADP+ <=> Very-long-chain trans-2,3-dehydroacyl-CoA + NADPH + H+ (R10828, EC 1.3.1.93). Catalysed by very-long-chain enoyl-CoA reductase: 101213758.
- Long-chain acyl-CoA => Long-chain fatty acid. Long-chain acyl-CoA + H2O <=> Long-chain fatty acid + CoA (R09450, EC 3.1.2.2). Catalysed by acyl-coenzyme A thioesterase 1/2/4: 101222848.

Compounds on the reference map, across all species:
Acetyl-CoA; Acyl-CoA; Malonyl-CoA; Butanoyl-CoA; Palmitoyl-CoA; Fatty acid; Hexadecanoic acid; 3-Oxoacyl-CoA; 2,3-Dehydroacyl-CoA; Long-chain fatty acid; (3S)-3-Hydroxyacyl-CoA; trans-2,3-Dehydroacyl-CoA; Lauroyl-CoA; Octanoyl-CoA; Tetradecanoyl-CoA; Long-chain acyl-CoA; 2-trans-Dodecenoyl-CoA; (S)-3-Hydroxyhexadecanoyl-CoA; 3-Oxopalmitoyl-CoA; (S)-3-Hydroxytetradecanoyl-CoA; 3-Oxotetradecanoyl-CoA; (S)-3-Hydroxydodecanoyl-CoA; 3-Oxododecanoyl-CoA; (S)-Hydroxydecanoyl-CoA; 3-Oxodecanoyl-CoA; (S)-3-Hydroxyoctanoyl-CoA; 3-Oxooctanoyl-CoA; (S)-Hydroxyhexanoyl-CoA; 3-Oxohexanoyl-CoA; Hexanoyl-CoA; trans-Hex-2-enoyl-CoA; trans-Hexadec-2-enoyl-CoA; trans-Tetradec-2-enoyl-CoA; Decanoyl-CoA; trans-Dec-2-enoyl-CoA; trans-Oct-2-enoyl-CoA; Very-long-chain acyl-CoA; Very-long-chain 3-oxoacyl-CoA; Very-long-chain (3R)-3-hydroxyacyl-CoA; Very-long-chain trans-2,3-dehydroacyl-CoA

Modules complete in this genome:
- Fatty acid elongation in endoplasmic reticulum (M00415)

Related pathways:
- Fatty acid degradation; Cutin, suberine and wax biosynthesis
